Organism: Zea mays
Source: MapMan bin assignment (MapMan store resource 537)

Ceramidase activities (4):
- LOC100273078 (Alkaline phytoceramidase (aPHC))
- LOC100273412 (Alkaline phytoceramidase (aPHC))
- LOC100279713 (uncharacterized LOC100279713)
- LOC103649598 (transmembrane protein)

Glucosylceramidase (4):
LOC103652830, LOC100383283, LOC100279895, LOC103647301

MapMan bin: Lipid metabolism > sphingolipid metabolism > sphingolipid homeostasis
Identifier: 5.4.6
Parent bin: Lipid metabolism > sphingolipid metabolism
Child terms with annotated genes: Lipid metabolism > sphingolipid metabolism > sphingolipid homeostasis > ceramidase activities (4); Lipid metabolism > sphingolipid metabolism > sphingolipid homeostasis > glucosylceramidase (GCD) (4)
